Nitrate reduction (assimilation) in Streptomyces agglomeratus

Class: Nitrogen metabolism. Proteins placed by automatic annotation (unreviewed entries).

Member: assimilatory sulfite reductase (ferredoxin) (EC 1.8.7.1). Genes: AS594_23375 (A0A1E5PC62)
  hydrogen sulfide + 6 oxidized [2Fe-2S]-[ferredoxin] + 3 H2O = sulfite + 6 reduced [2Fe-2S]-[ferredoxin] + 7 H(+) [RHEA:23132]
